# RNA processing > RNA modification > mRNA methylation > N6-methylated AMP degradation > N6-methylated-AMP deaminase (MAPDA/ADAL)

Organism: Triticum dicoccoides
Source: MapMan bin assignment (PLAZA 5.0)

Genes assigned to this bin (2):
- LOC119362602 (N6-mAMP deaminase-like)
- LOC119353461 (N6-mAMP deaminase-like)

Identifier: 16.5.8.4.1
Parent bin: RNA processing > RNA modification > mRNA methylation > N6-methylated AMP degradation
